Lipoprotein biosynthesis (signal peptide cleavage) in Candidatus Glomeribacter gigasporarum BEG34

Class: Protein modification. Proteins placed by automatic annotation (unreviewed entries).

Other members. Genes: lspA (CAGGBEG34_210083, G2J8W9)
